# Sme2.5_00817.1_g00006.1 targets (part 1 of 2)

Organism: Solanum melongena
Source: PlantRegMap
Method: promoter scan with the factor's binding motif, no further support

Genes with the motif in their promoter (1912):
Sme2.5_03931.1_g00004.1, Sme2.5_02845.1_g00016.1, Sme2.5_01723.1_g00007.1, Sme2.5_02333.1_g00002.1, Sme2.5_19095.1_g00001.1, Sme2.5_00096.1_g00002.1, Sme2.5_00299.1_g00004.1, Sme2.5_01056.1_g00002.1, Sme2.5_11585.1_g00001.1, Sme2.5_00319.1_g00010.1, Sme2.5_01284.1_g00012.1, Sme2.5_06196.1_g00003.1, Sme2.5_00351.1_g00006.1, Sme2.5_00087.1_g00016.1, Sme2.5_00141.1_g00007.1, Sme2.5_02006.1_g00008.1, Sme2.5_00110.1_g00004.1, Sme2.5_27875.1_g00001.1, Sme2.5_09516.1_g00003.1, Sme2.5_00580.1_g00003.1, Sme2.5_08179.1_g00001.1, Sme2.5_03569.1_g00004.1, Sme2.5_03955.1_g00002.1, Sme2.5_14423.1_g00001.1, Sme2.5_01339.1_g00006.1,
Sme2.5_11421.1_g00001.1, Sme2.5_01815.1_g00004.1, Sme2.5_23386.1_g00001.1, Sme2.5_06345.1_g00002.1, Sme2.5_01862.1_g00007.1, Sme2.5_13597.1_g00001.1, Sme2.5_00439.1_g00008.1, Sme2.5_07484.1_g00003.1, Sme2.5_09103.1_g00008.1, Sme2.5_00792.1_g00006.1, Sme2.5_00190.1_g00015.1, Sme2.5_00175.1_g00018.1, Sme2.5_07658.1_g00001.1, Sme2.5_05043.1_g00004.1, Sme2.5_07589.1_g00004.1, Sme2.5_03533.1_g00006.1, Sme2.5_02387.1_g00004.1, Sme2.5_13874.1_g00002.1, Sme2.5_05316.1_g00007.1, Sme2.5_00396.1_g00025.1, Sme2.5_08959.1_g00004.1, Sme2.5_02268.1_g00006.1, Sme2.5_05845.1_g00005.1, Sme2.5_00321.1_g00019.1, Sme2.5_00344.1_g00004.1,
Sme2.5_03224.1_g00001.1, Sme2.5_04148.1_g00002.1, Sme2.5_02096.1_g00004.1, Sme2.5_23247.1_g00001.1, Sme2.5_05264.1_g00002.1, Sme2.5_25594.1_g00001.1, Sme2.5_11179.1_g00002.1, Sme2.5_00538.1_g00004.1, Sme2.5_16156.1_g00001.1, Sme2.5_00528.1_g00020.1, Sme2.5_00297.1_g00001.1, Sme2.5_00183.1_g00016.1, Sme2.5_10428.1_g00004.1, Sme2.5_05178.1_g00003.1, Sme2.5_09484.1_g00005.1, Sme2.5_04532.1_g00003.1, Sme2.5_00239.1_g00010.1, Sme2.5_01395.1_g00010.1, Sme2.5_00107.1_g00006.1, Sme2.5_01892.1_g00006.1, Sme2.5_01055.1_g00003.1, Sme2.5_00292.1_g00013.1, Sme2.5_02661.1_g00006.1, Sme2.5_02014.1_g00009.1, Sme2.5_02948.1_g00009.1,
Sme2.5_09427.1_g00002.1, Sme2.5_00733.1_g00008.1, Sme2.5_06470.1_g00001.1, Sme2.5_26057.1_g00001.1, Sme2.5_29132.1_g00001.1, Sme2.5_02175.1_g00006.1, Sme2.5_06930.1_g00001.1, Sme2.5_03071.1_g00010.1, Sme2.5_11971.1_g00001.1, Sme2.5_11359.1_g00004.1, Sme2.5_00255.1_g00015.1, Sme2.5_01364.1_g00001.1, Sme2.5_00110.1_g00009.1, Sme2.5_18940.1_g00002.1, Sme2.5_00788.1_g00002.1, Sme2.5_12966.1_g00002.1, Sme2.5_09027.1_g00001.1, Sme2.5_17471.1_g00002.1, Sme2.5_00029.1_g00034.1, Sme2.5_25218.1_g00001.1, Sme2.5_00829.1_g00007.1, Sme2.5_02119.1_g00002.1, Sme2.5_05072.1_g00004.1, Sme2.5_03673.1_g00002.1, Sme2.5_03768.1_g00005.1,
Sme2.5_00094.1_g00002.1, Sme2.5_00077.1_g00006.1, Sme2.5_05299.1_g00005.1, Sme2.5_05692.1_g00004.1, Sme2.5_00378.1_g00012.1, Sme2.5_06310.1_g00006.1, Sme2.5_00157.1_g00016.1, Sme2.5_02173.1_g00002.1, Sme2.5_14301.1_g00001.1, Sme2.5_08401.1_g00001.1, Sme2.5_18538.1_g00001.1, Sme2.5_00058.1_g00015.1, Sme2.5_00791.1_g00003.1, Sme2.5_10525.1_g00004.1, Sme2.5_22083.1_g00002.1, Sme2.5_15486.1_g00001.1, Sme2.5_01617.1_g00001.1, Sme2.5_22045.1_g00002.1, Sme2.5_01894.1_g00011.1, Sme2.5_14127.1_g00001.1, Sme2.5_07111.1_g00002.1, Sme2.5_01917.1_g00004.1, Sme2.5_01492.1_g00005.1, Sme2.5_16150.1_g00003.1, Sme2.5_00029.1_g00026.1,
Sme2.5_09253.1_g00004.1, Sme2.5_00215.1_g00001.1, Sme2.5_01625.1_g00006.1, Sme2.5_22045.1_g00001.1, Sme2.5_11743.1_g00001.1, Sme2.5_00237.1_g00007.1, Sme2.5_19099.1_g00003.1, Sme2.5_14911.1_g00001.1, Sme2.5_00154.1_g00009.1, Sme2.5_13638.1_g00001.1, Sme2.5_00983.1_g00001.1, Sme2.5_12140.1_g00004.1, Sme2.5_01301.1_g00007.1, Sme2.5_02022.1_g00002.1, Sme2.5_17772.1_g00001.1, Sme2.5_15918.1_g00001.1, Sme2.5_03231.1_g00008.1, Sme2.5_02487.1_g00001.1, Sme2.5_28213.1_g00001.1, Sme2.5_12384.1_g00002.1, Sme2.5_16156.1_g00003.1, Sme2.5_02533.1_g00004.1, Sme2.5_01011.1_g00004.1, Sme2.5_13987.1_g00005.1, Sme2.5_02289.1_g00008.1,
Sme2.5_23923.1_g00001.1, Sme2.5_10823.1_g00002.1, Sme2.5_21255.1_g00001.1, Sme2.5_00388.1_g00017.1, Sme2.5_15653.1_g00001.1, Sme2.5_24088.1_g00001.1, Sme2.5_15708.1_g00002.1, Sme2.5_14938.1_g00001.1, Sme2.5_01544.1_g00005.1, Sme2.5_08264.1_g00001.1, Sme2.5_09253.1_g00003.1, Sme2.5_07869.1_g00004.1, Sme2.5_17853.1_g00002.1, Sme2.5_00928.1_g00018.1, Sme2.5_03182.1_g00004.1, Sme2.5_02948.1_g00007.1, Sme2.5_00021.1_g00023.1, Sme2.5_00559.1_g00007.1, Sme2.5_00439.1_g00010.1, Sme2.5_00789.1_g00021.1, Sme2.5_00157.1_g00002.1, Sme2.5_14953.1_g00004.1, Sme2.5_07699.1_g00002.1, Sme2.5_10393.1_g00003.1, Sme2.5_15550.1_g00002.1,
Sme2.5_04816.1_g00009.1, Sme2.5_22412.1_g00001.1, Sme2.5_00235.1_g00006.1, Sme2.5_11732.1_g00001.1, Sme2.5_05262.1_g00006.1, Sme2.5_19472.1_g00003.1, Sme2.5_02239.1_g00002.1, Sme2.5_02172.1_g00008.1, Sme2.5_03959.1_g00005.1, Sme2.5_02185.1_g00010.1, Sme2.5_19200.1_g00001.1, Sme2.5_08564.1_g00002.1, Sme2.5_17884.1_g00001.1, Sme2.5_07736.1_g00001.1, Sme2.5_00268.1_g00007.1, Sme2.5_01376.1_g00015.1, Sme2.5_15058.1_g00001.1, Sme2.5_00547.1_g00014.1, Sme2.5_17923.1_g00001.1, Sme2.5_00068.1_g00003.1, Sme2.5_02884.1_g00004.1, Sme2.5_05962.1_g00002.1, Sme2.5_16348.1_g00001.1, Sme2.5_06381.1_g00003.1, Sme2.5_04269.1_g00001.1,
Sme2.5_06897.1_g00004.1, Sme2.5_05502.1_g00003.1, Sme2.5_01725.1_g00010.1, Sme2.5_16150.1_g00001.1, Sme2.5_06347.1_g00002.1, Sme2.5_07018.1_g00011.1, Sme2.5_00450.1_g00016.1, Sme2.5_11520.1_g00002.1, Sme2.5_00584.1_g00017.1, Sme2.5_16844.1_g00001.1, Sme2.5_06006.1_g00003.1, Sme2.5_03157.1_g00007.1, Sme2.5_00496.1_g00010.1, Sme2.5_02305.1_g00010.1, Sme2.5_07009.1_g00002.1, Sme2.5_00525.1_g00002.1, Sme2.5_00528.1_g00019.1, Sme2.5_28578.1_g00001.1, Sme2.5_06810.1_g00008.1, Sme2.5_01898.1_g00005.1, Sme2.5_12874.1_g00001.1, Sme2.5_03738.1_g00001.1, Sme2.5_13790.1_g00003.1, Sme2.5_00999.1_g00011.1, Sme2.5_00225.1_g00017.1,
Sme2.5_06480.1_g00004.1, Sme2.5_11379.1_g00006.1, Sme2.5_00126.1_g00001.1, Sme2.5_08532.1_g00001.1, Sme2.5_17159.1_g00001.1, Sme2.5_21119.1_g00001.1, Sme2.5_16051.1_g00001.1, Sme2.5_01570.1_g00016.1, Sme2.5_10820.1_g00001.1, Sme2.5_00171.1_g00011.1, Sme2.5_18080.1_g00001.1, Sme2.5_04425.1_g00003.1, Sme2.5_15628.1_g00002.1, Sme2.5_01490.1_g00008.1, Sme2.5_27926.1_g00001.1, Sme2.5_00015.1_g00022.1, Sme2.5_07813.1_g00003.1, Sme2.5_00711.1_g00018.1, Sme2.5_01463.1_g00023.1, Sme2.5_10667.1_g00001.1, Sme2.5_06874.1_g00005.1, Sme2.5_00954.1_g00007.1, Sme2.5_00157.1_g00001.1, Sme2.5_20394.1_g00001.1, Sme2.5_00531.1_g00003.1,
Sme2.5_12391.1_g00001.1, Sme2.5_15047.1_g00002.1, Sme2.5_00439.1_g00009.1, Sme2.5_00099.1_g00022.1, Sme2.5_17890.1_g00001.1, Sme2.5_15407.1_g00002.1, Sme2.5_06293.1_g00008.1, Sme2.5_01746.1_g00001.1, Sme2.5_02736.1_g00005.1, Sme2.5_03768.1_g00009.1, Sme2.5_00504.1_g00001.1, Sme2.5_00010.1_g00030.1, Sme2.5_12100.1_g00001.1, Sme2.5_01151.1_g00011.1, Sme2.5_02318.1_g00005.1, Sme2.5_02018.1_g00006.1, Sme2.5_06715.1_g00003.1, Sme2.5_01103.1_g00006.1, Sme2.5_01772.1_g00004.1, Sme2.5_01524.1_g00004.1, Sme2.5_11357.1_g00002.1, Sme2.5_03882.1_g00003.1, Sme2.5_01164.1_g00005.1, Sme2.5_00875.1_g00011.1, Sme2.5_00955.1_g00001.1,
Sme2.5_04671.1_g00001.1, Sme2.5_23211.1_g00001.1, Sme2.5_31741.1_g00001.1, Sme2.5_02513.1_g00005.1, Sme2.5_06846.1_g00002.1, Sme2.5_10841.1_g00001.1, Sme2.5_00446.1_g00015.1, Sme2.5_10300.1_g00001.1, Sme2.5_02745.1_g00006.1, Sme2.5_00488.1_g00027.1, Sme2.5_00329.1_g00006.1, Sme2.5_09709.1_g00001.1, Sme2.5_00999.1_g00013.1, Sme2.5_00095.1_g00017.1, Sme2.5_01018.1_g00007.1, Sme2.5_00296.1_g00008.1, Sme2.5_02979.1_g00003.1, Sme2.5_19540.1_g00001.1, Sme2.5_00433.1_g00010.1, Sme2.5_08058.1_g00006.1, Sme2.5_06187.1_g00001.1, Sme2.5_01571.1_g00003.1, Sme2.5_01326.1_g00005.1, Sme2.5_03497.1_g00007.1, Sme2.5_02148.1_g00003.1,
Sme2.5_07100.1_g00004.1, Sme2.5_09253.1_g00005.1, Sme2.5_01237.1_g00003.1, Sme2.5_11603.1_g00002.1, Sme2.5_01916.1_g00003.1, Sme2.5_05331.1_g00003.1, Sme2.5_08730.1_g00002.1, Sme2.5_00819.1_g00005.1, Sme2.5_03412.1_g00002.1, Sme2.5_15763.1_g00001.1, Sme2.5_02597.1_g00003.1, Sme2.5_07712.1_g00002.1, Sme2.5_16150.1_g00007.1, Sme2.5_03351.1_g00002.1, Sme2.5_11217.1_g00001.1, Sme2.5_06644.1_g00001.1, Sme2.5_13085.1_g00001.1, Sme2.5_00834.1_g00010.1, Sme2.5_23781.1_g00001.1, Sme2.5_02006.1_g00009.1, Sme2.5_02762.1_g00003.1, Sme2.5_06951.1_g00002.1, Sme2.5_00675.1_g00005.1, Sme2.5_05946.1_g00003.1, Sme2.5_16581.1_g00001.1,
Sme2.5_01708.1_g00010.1, Sme2.5_00090.1_g00002.1, Sme2.5_16689.1_g00001.1, Sme2.5_02290.1_g00004.1, Sme2.5_07933.1_g00002.1, Sme2.5_04458.1_g00003.1, Sme2.5_07751.1_g00002.1, Sme2.5_08973.1_g00001.1, Sme2.5_02290.1_g00003.1, Sme2.5_07406.1_g00002.1, Sme2.5_00391.1_g00004.1, Sme2.5_00192.1_g00015.1, Sme2.5_01148.1_g00002.1, Sme2.5_13248.1_g00001.1, Sme2.5_14241.1_g00001.1, Sme2.5_00810.1_g00028.1, Sme2.5_07709.1_g00004.1, Sme2.5_20101.1_g00001.1, Sme2.5_01648.1_g00003.1, Sme2.5_08108.1_g00004.1, Sme2.5_05111.1_g00004.1, Sme2.5_05662.1_g00002.1, Sme2.5_01799.1_g00007.1, Sme2.5_02215.1_g00006.1, Sme2.5_06688.1_g00002.1,
Sme2.5_00562.1_g00008.1, Sme2.5_08821.1_g00009.1, Sme2.5_06433.1_g00006.1, Sme2.5_15448.1_g00002.1, Sme2.5_01369.1_g00009.1, Sme2.5_01659.1_g00001.1, Sme2.5_04084.1_g00006.1, Sme2.5_00549.1_g00010.1, Sme2.5_06493.1_g00002.1, Sme2.5_24853.1_g00001.1, Sme2.5_04183.1_g00006.1, Sme2.5_16839.1_g00001.1, Sme2.5_03297.1_g00007.1, Sme2.5_20949.1_g00002.1, Sme2.5_00434.1_g00010.1, Sme2.5_01586.1_g00004.1, Sme2.5_00514.1_g00003.1, Sme2.5_13578.1_g00001.1, Sme2.5_00006.1_g00032.1, Sme2.5_04060.1_g00005.1, Sme2.5_00690.1_g00003.1, Sme2.5_00085.1_g00004.1, Sme2.5_09146.1_g00004.1, Sme2.5_16891.1_g00001.1, Sme2.5_18190.1_g00001.1,
Sme2.5_01850.1_g00011.1, Sme2.5_14676.1_g00003.1, Sme2.5_03077.1_g00005.1, Sme2.5_02233.1_g00012.1, Sme2.5_02612.1_g00001.1, Sme2.5_05467.1_g00003.1, Sme2.5_16790.1_g00002.1, Sme2.5_05627.1_g00002.1, Sme2.5_09694.1_g00001.1, Sme2.5_06267.1_g00001.1, Sme2.5_25268.1_g00001.1, Sme2.5_02132.1_g00008.1, Sme2.5_17228.1_g00001.1, Sme2.5_09020.1_g00003.1, Sme2.5_12581.1_g00003.1, Sme2.5_06252.1_g00001.1, Sme2.5_02049.1_g00001.1, Sme2.5_02857.1_g00004.1, Sme2.5_03132.1_g00002.1, Sme2.5_10857.1_g00003.1, Sme2.5_05937.1_g00001.1, Sme2.5_05023.1_g00002.1, Sme2.5_04200.1_g00001.1, Sme2.5_00022.1_g00012.1, Sme2.5_17893.1_g00001.1,
Sme2.5_20072.1_g00001.1, Sme2.5_01565.1_g00006.1, Sme2.5_00439.1_g00014.1, Sme2.5_02726.1_g00007.1, Sme2.5_04214.1_g00004.1, Sme2.5_01897.1_g00005.1, Sme2.5_02233.1_g00011.1, Sme2.5_00305.1_g00005.1, Sme2.5_02951.1_g00007.1, Sme2.5_00067.1_g00005.1, Sme2.5_05409.1_g00001.1, Sme2.5_00250.1_g00017.1, Sme2.5_01363.1_g00005.1, Sme2.5_01236.1_g00010.1, Sme2.5_03078.1_g00004.1, Sme2.5_06449.1_g00002.1, Sme2.5_00944.1_g00003.1, Sme2.5_02060.1_g00004.1, Sme2.5_22992.1_g00001.1, Sme2.5_10525.1_g00002.1, Sme2.5_00017.1_g00027.1, Sme2.5_03157.1_g00010.1, Sme2.5_21994.1_g00001.1, Sme2.5_00789.1_g00005.1, Sme2.5_03671.1_g00002.1,
Sme2.5_00712.1_g00010.1, Sme2.5_16833.1_g00001.1, Sme2.5_15076.1_g00001.1, Sme2.5_12288.1_g00001.1, Sme2.5_02017.1_g00012.1, Sme2.5_04043.1_g00003.1, Sme2.5_15076.1_g00002.1, Sme2.5_00439.1_g00013.1, Sme2.5_00013.1_g00035.1, Sme2.5_05609.1_g00003.1, Sme2.5_00577.1_g00012.1, Sme2.5_03877.1_g00004.1, Sme2.5_01175.1_g00010.1, Sme2.5_13888.1_g00001.1, Sme2.5_00125.1_g00018.1, Sme2.5_03328.1_g00005.1, Sme2.5_09561.1_g00002.1, Sme2.5_03773.1_g00005.1, Sme2.5_00388.1_g00015.1, Sme2.5_00037.1_g00022.1, Sme2.5_16150.1_g00005.1, Sme2.5_04299.1_g00002.1, Sme2.5_07009.1_g00003.1, Sme2.5_10468.1_g00006.1, Sme2.5_06433.1_g00007.1,
Sme2.5_01666.1_g00001.1, Sme2.5_04891.1_g00001.1, Sme2.5_01254.1_g00004.1, Sme2.5_22130.1_g00001.1, Sme2.5_07925.1_g00004.1, Sme2.5_03694.1_g00005.1, Sme2.5_08305.1_g00002.1, Sme2.5_01869.1_g00006.1, Sme2.5_02333.1_g00001.1, Sme2.5_00125.1_g00003.1, Sme2.5_03997.1_g00001.1, Sme2.5_11768.1_g00001.1, Sme2.5_00935.1_g00014.1, Sme2.5_01692.1_g00006.1, Sme2.5_08885.1_g00001.1, Sme2.5_03753.1_g00007.1, Sme2.5_00039.1_g00006.1, Sme2.5_00653.1_g00013.1, Sme2.5_06927.1_g00006.1, Sme2.5_02707.1_g00009.1, Sme2.5_14047.1_g00002.1, Sme2.5_03148.1_g00006.1, Sme2.5_03432.1_g00007.1, Sme2.5_02117.1_g00004.1, Sme2.5_03843.1_g00006.1,
Sme2.5_00396.1_g00006.1, Sme2.5_02014.1_g00002.1, Sme2.5_04959.1_g00004.1, Sme2.5_06569.1_g00002.1, Sme2.5_29450.1_g00001.1, Sme2.5_01196.1_g00010.1, Sme2.5_07057.1_g00006.1, Sme2.5_03222.1_g00002.1, Sme2.5_06507.1_g00005.1, Sme2.5_02454.1_g00006.1, Sme2.5_00426.1_g00005.1, Sme2.5_23961.1_g00001.1, Sme2.5_03712.1_g00006.1, Sme2.5_08730.1_g00003.1, Sme2.5_18598.1_g00001.1, Sme2.5_12066.1_g00001.1, Sme2.5_05618.1_g00001.1, Sme2.5_24172.1_g00001.1, Sme2.5_10639.1_g00003.1, Sme2.5_12267.1_g00004.1, Sme2.5_02467.1_g00009.1, Sme2.5_10564.1_g00003.1, Sme2.5_00099.1_g00008.1, Sme2.5_01640.1_g00001.1, Sme2.5_01232.1_g00006.1,
Sme2.5_00319.1_g00011.1, Sme2.5_00502.1_g00010.1, Sme2.5_02415.1_g00002.1, Sme2.5_00555.1_g00008.1, Sme2.5_03576.1_g00007.1, Sme2.5_19484.1_g00001.1, Sme2.5_00036.1_g00028.1, Sme2.5_00519.1_g00001.1, Sme2.5_03920.1_g00002.1, Sme2.5_10233.1_g00002.1, Sme2.5_24021.1_g00002.1, Sme2.5_15696.1_g00002.1, Sme2.5_03383.1_g00006.1, Sme2.5_01606.1_g00004.1, Sme2.5_11257.1_g00002.1, Sme2.5_00068.1_g00018.1, Sme2.5_04125.1_g00001.1, Sme2.5_00625.1_g00005.1, Sme2.5_01833.1_g00006.1, Sme2.5_00417.1_g00013.1, Sme2.5_01386.1_g00008.1, Sme2.5_24538.1_g00003.1, Sme2.5_18878.1_g00002.1, Sme2.5_00182.1_g00033.1, Sme2.5_11881.1_g00001.1,
Sme2.5_03755.1_g00006.1, Sme2.5_11539.1_g00001.1, Sme2.5_00269.1_g00010.1, Sme2.5_10306.1_g00002.1, Sme2.5_23723.1_g00001.1, Sme2.5_07484.1_g00002.1, Sme2.5_01186.1_g00003.1, Sme2.5_11390.1_g00001.1, Sme2.5_04459.1_g00002.1, Sme2.5_04732.1_g00004.1, Sme2.5_06234.1_g00002.1, Sme2.5_15315.1_g00002.1, Sme2.5_06852.1_g00002.1, Sme2.5_21476.1_g00001.1, Sme2.5_01801.1_g00005.1, Sme2.5_02148.1_g00002.1, Sme2.5_00287.1_g00002.1, Sme2.5_01370.1_g00002.1, Sme2.5_09358.1_g00003.1, Sme2.5_17418.1_g00001.1, Sme2.5_00339.1_g00001.1, Sme2.5_00109.1_g00019.1, Sme2.5_29132.1_g00002.1, Sme2.5_07057.1_g00002.1, Sme2.5_10207.1_g00001.1,
Sme2.5_13498.1_g00001.1, Sme2.5_09319.1_g00001.1, Sme2.5_00423.1_g00017.1, Sme2.5_01518.1_g00001.1, Sme2.5_20451.1_g00001.1, Sme2.5_09775.1_g00002.1, Sme2.5_02903.1_g00003.1, Sme2.5_04235.1_g00001.1, Sme2.5_02831.1_g00011.1, Sme2.5_07185.1_g00001.1, Sme2.5_04778.1_g00004.1, Sme2.5_06482.1_g00002.1, Sme2.5_02057.1_g00010.1, Sme2.5_00153.1_g00006.1, Sme2.5_01524.1_g00003.1, Sme2.5_02030.1_g00007.1, Sme2.5_18338.1_g00002.1, Sme2.5_08564.1_g00003.1, Sme2.5_06900.1_g00002.1, Sme2.5_04068.1_g00003.1, Sme2.5_11379.1_g00005.1, Sme2.5_00657.1_g00008.1, Sme2.5_05821.1_g00001.1, Sme2.5_01286.1_g00004.1, Sme2.5_03071.1_g00006.1,
Sme2.5_00761.1_g00013.1, Sme2.5_00433.1_g00015.1, Sme2.5_12455.1_g00001.1, Sme2.5_06739.1_g00001.1, Sme2.5_02148.1_g00004.1, Sme2.5_07083.1_g00001.1, Sme2.5_02754.1_g00015.1, Sme2.5_23612.1_g00001.1, Sme2.5_05701.1_g00004.1, Sme2.5_11494.1_g00001.1, Sme2.5_07084.1_g00002.1, Sme2.5_00842.1_g00002.1, Sme2.5_02006.1_g00010.1, Sme2.5_03719.1_g00001.1, Sme2.5_08262.1_g00001.1, Sme2.5_02953.1_g00004.1, Sme2.5_00049.1_g00007.1, Sme2.5_16526.1_g00002.1, Sme2.5_00768.1_g00009.1, Sme2.5_10087.1_g00001.1, Sme2.5_00559.1_g00002.1, Sme2.5_10959.1_g00002.1, Sme2.5_04530.1_g00004.1, Sme2.5_11053.1_g00002.1, Sme2.5_00003.1_g00005.1,
Sme2.5_00423.1_g00018.1, Sme2.5_17857.1_g00001.1, Sme2.5_05678.1_g00001.1, Sme2.5_00038.1_g00007.1, Sme2.5_24538.1_g00001.1, Sme2.5_00388.1_g00016.1, Sme2.5_11996.1_g00002.1, Sme2.5_07009.1_g00006.1, Sme2.5_13987.1_g00007.1, Sme2.5_03299.1_g00005.1, Sme2.5_00316.1_g00017.1, Sme2.5_10857.1_g00001.1, Sme2.5_01575.1_g00016.1, Sme2.5_05072.1_g00003.1, Sme2.5_18568.1_g00002.1, Sme2.5_00984.1_g00012.1, Sme2.5_08046.1_g00002.1, Sme2.5_00450.1_g00015.1, Sme2.5_01483.1_g00005.1, Sme2.5_03457.1_g00001.1, Sme2.5_01491.1_g00001.1, Sme2.5_11708.1_g00002.1, Sme2.5_00204.1_g00012.1, Sme2.5_00022.1_g00011.1, Sme2.5_04484.1_g00001.1,
Sme2.5_22269.1_g00001.1, Sme2.5_00235.1_g00005.1, Sme2.5_28973.1_g00001.1, Sme2.5_23958.1_g00002.1, Sme2.5_00541.1_g00009.1, Sme2.5_00058.1_g00016.1, Sme2.5_16897.1_g00001.1, Sme2.5_10599.1_g00001.1, Sme2.5_12753.1_g00002.1, Sme2.5_08654.1_g00002.1, Sme2.5_09455.1_g00003.1, Sme2.5_15447.1_g00001.1, Sme2.5_06694.1_g00002.1, Sme2.5_01233.1_g00013.1, Sme2.5_01335.1_g00001.1, Sme2.5_00474.1_g00003.1, Sme2.5_15278.1_g00002.1, Sme2.5_00673.1_g00010.1, Sme2.5_05144.1_g00004.1, Sme2.5_02138.1_g00007.1, Sme2.5_00226.1_g00015.1, Sme2.5_13504.1_g00002.1, Sme2.5_00234.1_g00006.1, Sme2.5_00038.1_g00013.1, Sme2.5_01143.1_g00007.1,
Sme2.5_15516.1_g00001.1, Sme2.5_14517.1_g00001.1, Sme2.5_08722.1_g00001.1, Sme2.5_01208.1_g00007.1, Sme2.5_05785.1_g00003.1, Sme2.5_05419.1_g00001.1, Sme2.5_00269.1_g00012.1, Sme2.5_06802.1_g00002.1, Sme2.5_08973.1_g00005.1, Sme2.5_30905.1_g00001.1, Sme2.5_01346.1_g00006.1, Sme2.5_02006.1_g00007.1, Sme2.5_01267.1_g00003.1, Sme2.5_02845.1_g00014.1, Sme2.5_01775.1_g00008.1, Sme2.5_00011.1_g00034.1, Sme2.5_08821.1_g00006.1, Sme2.5_02754.1_g00007.1, Sme2.5_01218.1_g00004.1, Sme2.5_19979.1_g00001.1, Sme2.5_02837.1_g00010.1, Sme2.5_00229.1_g00001.1, Sme2.5_14902.1_g00002.1, Sme2.5_04759.1_g00007.1, Sme2.5_00999.1_g00014.1,
Sme2.5_05875.1_g00002.1, Sme2.5_08564.1_g00001.1, Sme2.5_05262.1_g00005.1, Sme2.5_01475.1_g00002.1, Sme2.5_01584.1_g00009.1, Sme2.5_02876.1_g00009.1, Sme2.5_02391.1_g00002.1, Sme2.5_00082.1_g00001.1, Sme2.5_11179.1_g00003.1, Sme2.5_14501.1_g00002.1, Sme2.5_01499.1_g00003.1, Sme2.5_02033.1_g00004.1, Sme2.5_00928.1_g00017.1, Sme2.5_02309.1_g00002.1, Sme2.5_11157.1_g00001.1, Sme2.5_14211.1_g00001.1, Sme2.5_01984.1_g00011.1, Sme2.5_05807.1_g00002.1, Sme2.5_00310.1_g00006.1, Sme2.5_00603.1_g00021.1, Sme2.5_14807.1_g00001.1, Sme2.5_24195.1_g00001.1, Sme2.5_01236.1_g00011.1, Sme2.5_07231.1_g00001.1, Sme2.5_24737.1_g00001.1,
Sme2.5_00748.1_g00010.1, Sme2.5_00004.1_g00028.1, Sme2.5_00917.1_g00005.1, Sme2.5_00004.1_g00034.1, Sme2.5_27071.1_g00001.1, Sme2.5_02855.1_g00001.1, Sme2.5_15693.1_g00001.1, Sme2.5_03057.1_g00008.1, Sme2.5_02014.1_g00003.1, Sme2.5_00842.1_g00001.1, Sme2.5_21554.1_g00001.1, Sme2.5_29970.1_g00001.1, Sme2.5_05376.1_g00002.1, Sme2.5_01069.1_g00011.1, Sme2.5_17932.1_g00001.1, Sme2.5_06407.1_g00006.1, Sme2.5_00112.1_g00021.1, Sme2.5_00604.1_g00011.1, Sme2.5_00188.1_g00009.1, Sme2.5_18338.1_g00004.1, Sme2.5_11421.1_g00002.1, Sme2.5_13831.1_g00002.1, Sme2.5_04084.1_g00001.1, Sme2.5_10525.1_g00005.1, Sme2.5_11981.1_g00001.1,
Sme2.5_00082.1_g00002.1, Sme2.5_08487.1_g00001.1, Sme2.5_00002.1_g00025.1, Sme2.5_00588.1_g00006.1, Sme2.5_13156.1_g00003.1, Sme2.5_30403.1_g00001.1, Sme2.5_02618.1_g00004.1, Sme2.5_00101.1_g00005.1, Sme2.5_00081.1_g00012.1, Sme2.5_26529.1_g00001.1, Sme2.5_00499.1_g00022.1, Sme2.5_01657.1_g00003.1, Sme2.5_16156.1_g00002.1, Sme2.5_01425.1_g00004.1, Sme2.5_05926.1_g00004.1, Sme2.5_09772.1_g00002.1, Sme2.5_00583.1_g00001.1, Sme2.5_06876.1_g00004.1, Sme2.5_07741.1_g00004.1, Sme2.5_00002.1_g00028.1, Sme2.5_00746.1_g00009.1, Sme2.5_16336.1_g00001.1, Sme2.5_10268.1_g00001.1, Sme2.5_09253.1_g00002.1, Sme2.5_09478.1_g00002.1,
Sme2.5_01806.1_g00008.1, Sme2.5_08739.1_g00003.1, Sme2.5_00295.1_g00004.1, Sme2.5_07116.1_g00002.1, Sme2.5_01689.1_g00006.1, Sme2.5_00237.1_g00012.1, Sme2.5_00481.1_g00003.1, Sme2.5_24144.1_g00001.1, Sme2.5_04759.1_g00011.1, Sme2.5_07267.1_g00006.1, Sme2.5_05934.1_g00003.1, Sme2.5_03178.1_g00002.1, Sme2.5_11228.1_g00002.1, Sme2.5_01023.1_g00007.1, Sme2.5_06461.1_g00002.1, Sme2.5_02995.1_g00001.1, Sme2.5_00098.1_g00016.1, Sme2.5_04581.1_g00009.1, Sme2.5_12103.1_g00002.1, Sme2.5_01881.1_g00001.1, Sme2.5_01103.1_g00005.1, Sme2.5_14004.1_g00001.1, Sme2.5_06808.1_g00002.1, Sme2.5_17752.1_g00001.1, Sme2.5_23466.1_g00001.1,
Sme2.5_14131.1_g00001.1, Sme2.5_09497.1_g00006.1, Sme2.5_08014.1_g00002.1, Sme2.5_15723.1_g00001.1, Sme2.5_03773.1_g00010.1, Sme2.5_00191.1_g00013.1, Sme2.5_00468.1_g00022.1, Sme2.5_07469.1_g00006.1, Sme2.5_15602.1_g00001.1, Sme2.5_00032.1_g00007.1, Sme2.5_00931.1_g00002.1, Sme2.5_04736.1_g00003.1, Sme2.5_09019.1_g00004.1, Sme2.5_20485.1_g00001.1, Sme2.5_07463.1_g00005.1, Sme2.5_07370.1_g00002.1, Sme2.5_08196.1_g00003.1, Sme2.5_02285.1_g00009.1, Sme2.5_18210.1_g00002.1, Sme2.5_08410.1_g00001.1, Sme2.5_14466.1_g00001.1, Sme2.5_00286.1_g00015.1, Sme2.5_01402.1_g00001.1, Sme2.5_02735.1_g00006.1, Sme2.5_00479.1_g00013.1,
Sme2.5_01564.1_g00010.1, Sme2.5_03039.1_g00007.1, Sme2.5_25649.1_g00001.1, Sme2.5_02650.1_g00008.1, Sme2.5_00789.1_g00004.1, Sme2.5_00125.1_g00007.1, Sme2.5_11708.1_g00004.1, Sme2.5_00804.1_g00013.1, Sme2.5_01040.1_g00009.1, Sme2.5_00986.1_g00006.1, Sme2.5_00014.1_g00016.1, Sme2.5_12086.1_g00001.1, Sme2.5_01076.1_g00003.1, Sme2.5_08571.1_g00003.1, Sme2.5_02845.1_g00012.1, Sme2.5_00077.1_g00025.1, Sme2.5_16695.1_g00001.1, Sme2.5_00497.1_g00005.1, Sme2.5_09662.1_g00008.1, Sme2.5_21994.1_g00002.1, Sme2.5_02457.1_g00001.1, Sme2.5_02221.1_g00007.1, Sme2.5_08952.1_g00002.1, Sme2.5_00162.1_g00001.1, Sme2.5_08022.1_g00003.1,
Sme2.5_03935.1_g00004.1, Sme2.5_04329.1_g00003.1, Sme2.5_28064.1_g00001.1, Sme2.5_01931.1_g00006.1, Sme2.5_00991.1_g00005.1, Sme2.5_04736.1_g00002.1, Sme2.5_02550.1_g00004.1, Sme2.5_00062.1_g00015.1, Sme2.5_02589.1_g00003.1, Sme2.5_01956.1_g00006.1, Sme2.5_10058.1_g00001.1, Sme2.5_14593.1_g00001.1, Sme2.5_00779.1_g00013.1, Sme2.5_23859.1_g00001.1, Sme2.5_30953.1_g00001.1, Sme2.5_14707.1_g00001.1, Sme2.5_08739.1_g00002.1, Sme2.5_05722.1_g00005.1, Sme2.5_02006.1_g00011.1, Sme2.5_16352.1_g00001.1, Sme2.5_02409.1_g00001.1, Sme2.5_25594.1_g00002.1, Sme2.5_03053.1_g00005.1, Sme2.5_02720.1_g00005.1, Sme2.5_17749.1_g00006.1,
Sme2.5_00123.1_g00013.1, Sme2.5_05937.1_g00004.1, Sme2.5_19738.1_g00001.1, Sme2.5_00293.1_g00006.1, Sme2.5_00115.1_g00023.1, Sme2.5_01292.1_g00007.1, Sme2.5_00284.1_g00010.1, Sme2.5_00135.1_g00010.1, Sme2.5_00001.1_g00030.1, Sme2.5_17177.1_g00001.1, Sme2.5_03436.1_g00002.1, Sme2.5_01565.1_g00004.1, Sme2.5_04770.1_g00001.1, Sme2.5_01494.1_g00008.1, Sme2.5_01872.1_g00004.1, Sme2.5_01013.1_g00012.1, Sme2.5_04837.1_g00006.1, Sme2.5_05023.1_g00001.1, Sme2.5_08787.1_g00001.1, Sme2.5_01143.1_g00008.1, Sme2.5_08958.1_g00001.1, Sme2.5_03788.1_g00004.1, Sme2.5_03460.1_g00004.1, Sme2.5_19187.1_g00001.1, Sme2.5_00435.1_g00010.1,
Sme2.5_09665.1_g00001.1, Sme2.5_12621.1_g00001.1, Sme2.5_08434.1_g00001.1, Sme2.5_03136.1_g00002.1, Sme2.5_00186.1_g00009.1, Sme2.5_04087.1_g00002.1, Sme2.5_05316.1_g00003.1, Sme2.5_07677.1_g00006.1, Sme2.5_13946.1_g00002.1, Sme2.5_01056.1_g00009.1, Sme2.5_00754.1_g00012.1, Sme2.5_00104.1_g00001.1, Sme2.5_00846.1_g00008.1, Sme2.5_01328.1_g00009.1, Sme2.5_00054.1_g00005.1, Sme2.5_26076.1_g00001.1, Sme2.5_00213.1_g00001.1, Sme2.5_00131.1_g00009.1, Sme2.5_16724.1_g00002.1, Sme2.5_14767.1_g00001.1, Sme2.5_08713.1_g00007.1, Sme2.5_03146.1_g00003.1, Sme2.5_00676.1_g00008.1, Sme2.5_00374.1_g00013.1, Sme2.5_05129.1_g00003.1,
Sme2.5_04333.1_g00006.1, Sme2.5_11506.1_g00005.1, Sme2.5_00159.1_g00007.1, Sme2.5_03092.1_g00007.1, Sme2.5_07985.1_g00002.1, Sme2.5_00230.1_g00008.1, Sme2.5_00104.1_g00007.1, Sme2.5_04936.1_g00001.1, Sme2.5_02791.1_g00003.1, Sme2.5_12345.1_g00001.1, Sme2.5_01098.1_g00009.1, Sme2.5_05317.1_g00005.1, Sme2.5_04084.1_g00004.1, Sme2.5_03603.1_g00001.1, Sme2.5_06951.1_g00001.1, Sme2.5_05937.1_g00002.1, Sme2.5_03287.1_g00009.1, Sme2.5_16362.1_g00002.1, Sme2.5_04406.1_g00003.1, Sme2.5_27733.1_g00001.1, Sme2.5_14449.1_g00003.1, Sme2.5_00016.1_g00022.1, Sme2.5_01023.1_g00006.1, Sme2.5_07057.1_g00004.1, Sme2.5_00250.1_g00010.1,
Sme2.5_01757.1_g00004.1, Sme2.5_02514.1_g00004.1, Sme2.5_02315.1_g00005.1, Sme2.5_17139.1_g00001.1, Sme2.5_00173.1_g00011.1, Sme2.5_00168.1_g00011.1, Sme2.5_00412.1_g00014.1, Sme2.5_02276.1_g00004.1, Sme2.5_03475.1_g00003.1, Sme2.5_24961.1_g00001.1, Sme2.5_00944.1_g00006.1, Sme2.5_02933.1_g00002.1, Sme2.5_05427.1_g00007.1, Sme2.5_24370.1_g00001.1, Sme2.5_05926.1_g00006.1, Sme2.5_11620.1_g00001.1, Sme2.5_02064.1_g00001.1, Sme2.5_04059.1_g00002.1, Sme2.5_03826.1_g00004.1, Sme2.5_15755.1_g00001.1, Sme2.5_00929.1_g00002.1, Sme2.5_23307.1_g00001.1, Sme2.5_10857.1_g00005.1, Sme2.5_11068.1_g00001.1, Sme2.5_00041.1_g00029.1,
Sme2.5_01169.1_g00003.1, Sme2.5_00325.1_g00004.1, Sme2.5_13877.1_g00002.1, Sme2.5_00108.1_g00015.1, Sme2.5_00899.1_g00007.1, Sme2.5_00514.1_g00015.1, Sme2.5_06367.1_g00001.1, Sme2.5_19172.1_g00001.1, Sme2.5_09519.1_g00001.1, Sme2.5_17853.1_g00001.1, Sme2.5_09212.1_g00004.1, Sme2.5_02771.1_g00009.1, Sme2.5_00758.1_g00003.1, Sme2.5_00955.1_g00004.1, Sme2.5_00439.1_g00012.1, Sme2.5_00271.1_g00014.1, Sme2.5_03229.1_g00003.1, Sme2.5_00011.1_g00040.1, Sme2.5_02311.1_g00005.1, Sme2.5_01301.1_g00002.1, Sme2.5_18251.1_g00004.1, Sme2.5_00788.1_g00001.1, Sme2.5_11856.1_g00002.1, Sme2.5_12261.1_g00003.1, Sme2.5_00484.1_g00007.1
